MapMan bin: Solute transport > primary active transport > P-type ATPase superfamily > P2 family > P2A-type calcium cation-transporting ATPase (ECA)
Species: Secale cereale
Database: MapMan bin assignment (PLAZA 5.0)
Identifier: 24.1.2.2.1
Parent bin: Solute transport > primary active transport > P-type ATPase superfamily > P2 family

Genes assigned to this bin (6):
- GWHGASIY000482
- GWHGASIY038624
- GWHGASIY000483
- GWHGASIY000487
- GWHGASIY004734
- GWHGASIY038614
